Phosphatidylethanolamine biosynthesis in Nitrospirillum iridis

Class: Phospholipid metabolism. Proteins placed by automatic annotation (unreviewed entries).

Sub-pathway: phosphatidylethanolamine from CDP-diacylglycerol
Step 2 of 2: phosphatidylserine decarboxylase (EC 4.1.1.65). Genes: psd (FHS74_001060, A0A7X0AUT6)
  a 1,2-diacyl-sn-glycero-3-phospho-L-serine + H(+) = a 1,2-diacyl-sn-glycero-3-phosphoethanolamine + CO2 [RHEA:20828]
